Organism: Acidianus manzaensis. Proteins placed by automatic annotation (unreviewed entries).

Sub-pathway: riboflavin from 2-hydroxy-3-oxobutyl phosphate and 5-amino-6-(D-ribitylamino)uracil
Step 1 of 2: 6,7-dimethyl-8-ribityllumazine synthase (EC 2.5.1.78). Genes: ribH (B6F84_07070, A0A1W6K006)
  (2S)-2-hydroxy-3-oxobutyl phosphate + 5-amino-6-(D-ribitylamino)uracil = 6,7-dimethyl-8-(1-D-ribityl)lumazine + phosphate + 2 H2O + H(+) [RHEA:26152]
Step 2 of 2: riboflavin synthase (EC 2.5.1.9). Genes: B6F84_07065 (A0A1W6JZR2)
  2 6,7-dimethyl-8-(1-D-ribityl)lumazine + H(+) = 5-amino-6-(D-ribitylamino)uracil + riboflavin [RHEA:20772]

Not placed at a step:
Other members. Genes: B6F84_07060 (A0A1W6K029)

Pathway: riboflavin biosynthesis (cofactor biosynthesis) in Acidianus manzaensis.
